Organism: Vaccinium macrocarpon
Source: MapMan bin assignment (PLAZA 5.0)

Genes assigned to this bin (1):
- vmacro00459

MapMan bin: Cytoskeleton organisation > microfilament network > actin polymerisation > Arp2/3 actin polymerization initiation complex > component ArpC4
Identifier: 20.2.2.1.6
Parent bin: Cytoskeleton organisation > microfilament network > actin polymerisation > Arp2/3 actin polymerization initiation complex
